2-deoxy-D-ribose 1-phosphate degradation in Stomoxys calcitrans

Class: Carbohydrate degradation. Proteins placed by automatic annotation (unreviewed entries).

Sub-pathway: D-glyceraldehyde 3-phosphate and acetaldehyde from 2-deoxy-alpha-D-ribose 1-phosphate
Step 2 of 2: deoxyribose-phosphate aldolase (EC 4.1.2.4). Genes: 106086365 (A0A1I8P2E9)
  2-deoxy-D-ribose 5-phosphate = D-glyceraldehyde 3-phosphate + acetaldehyde [RHEA:12821]
